1851514.13 (emmamglass/ProbioticsAndWomensHealth): Nitrogen metabolism
Organism: Scandinavium goeteborgense
4 reactions and 9 genes.
The model file names no subsystems; reactions are grouped by the subsystem or pathway that their identifiers have in BiGG, VMH, KEGG or MetaCyc, so a group may be only a fragment of its pathway.
The model names genes by KEGG entries, such as sgoe:A8O29_019400. These are probably homologs, not this organism's own genes.

1. ATP:carbamate phosphotransferase (rxn01016_c), EC 2.7.2.2
   Carbamate + ATP <=> ADP + Carbamoylphosphate  (cytosol)
   Genes: haxi:HAALTHF_04080n or sgoe:A8O29_019400 or sgoe:A8O29_019405

2. ethylnitronate:oxygen 2-oxidoreductase (nitrite-forming) (rxn14250_c), EC 1.13.12.16
   Ethylnitronate + O2 + H+ + FMNH2 <=> H2O + FMN + Acetaldehyde + Nitrite  (cytosol)
   Genes: amij:EQM06_11510

3. ammonium-hydroxide:NADP+ oxidoreductase (rxn14028_c), EC 1.7.1.4
   Nitrite + 3 NADH + 4 H+ => NH4OH + H2O + 3 NAD  (cytosol)
   Genes: salj:SMD11_5946 or plf:PANA5342_2552 or sgoe:A8O29_002300 or sgoe:A8O29_002305

4. Hydroxylamine Reductase (Nadh) (rxn27936_c), EC 1.7.1.10, 1.7.99.1
   Hydroxylamine + NADH + 2 H+ => H2O + NAD + NH3  (cytosol)
   Genes: sgoe:A8O29_015175